Organism: Fragaria vesca
Source: MapMan bin assignment (PLAZA 5.0)

Genes assigned to this bin (1):
- FvH4_6g17900

MapMan bin: Protein biosynthesis > ribosome biogenesis > large ribosomal subunit (LSU) > LSU processome > pre-60S ribosomal subunit nuclear assembly > ARPF2-ARRS1 assembly complex > component ARPF2
Identifier: 17.1.2.2.1.11.1
Parent bin: Protein biosynthesis > ribosome biogenesis > large ribosomal subunit (LSU) > LSU processome > pre-60S ribosomal subunit nuclear assembly > ARPF2-ARRS1 assembly complex
